Organism: Schrenkiella parvula
Source: MapMan bin assignment (PLAZA 5.0)

Ribose isomerase (3):
Sp2g12750, Sp5g26270, Sp3g03630

3-epimerase (1):
Sp2g01240

Transketolase (3):
Sp4g27310 Sp5g02500 Sp6g00180

Transaldolase (1):
Sp6g30600

MapMan bin: Carbohydrate metabolism > oxidative pentose phosphate pathway > non-oxidative phase
Identifier: 3.9.2
Parent bin: Carbohydrate metabolism > oxidative pentose phosphate pathway
Child terms with annotated genes: Carbohydrate metabolism > oxidative pentose phosphate pathway > non-oxidative phase > ribose 5-phosphate isomerase (3); Carbohydrate metabolism > oxidative pentose phosphate pathway > non-oxidative phase > ribulose-phosphate 3-epimerase (1); Carbohydrate metabolism > oxidative pentose phosphate pathway > non-oxidative phase > transketolase (3); Carbohydrate metabolism > oxidative pentose phosphate pathway > non-oxidative phase > transaldolase (1)
